Urate degradation in Wickerhamiella sorbophila

Class: Purine metabolism. Proteins placed by automatic annotation (unreviewed entries).

Sub-pathway: (S)-allantoin from urate
Step 1 of 3: factor independent urate hydroxylase (EC 1.7.3.3). Genes: B9G98_04316 (A0A2T0FNY3)
  urate + O2 + H2O = 5-hydroxyisourate + H2O2 [RHEA:21368]
